Quorum sensing - Pelagovum pacificum
KEGG pathway ppaf02024
Organism: Pelagovum pacificum (Prokaryotes > Bacteria > Alphaproteobacteria > Pelagovum)
Genes are placed on KEGG's reference pathway by orthology. The organism may not use every step.
Class: Cellular Processes > Cellular community - prokaryotes

[Interactions and regulation (reference wiring, genes placed by orthology)]
* I8N54_16805 [raiI] is linked to I8N54_16810 [raiR] via N-Hexanoyl-L-homoserine lactone/N-Heptanoylhomoserine lactone/N-Octanoyl-L-homoserine lactone.
* I8N54_16810 [raiR] induces expression of I8N54_16805 [raiI].

[Genes]
* hfq (I8N54_08915): RNA chaperone Hfq [K03666]
* I8N54_08620: anthranilate synthase component I [K01657; EC 4.1.3.27]
* I8N54_08605: aminodeoxychorismate/anthranilate synthase component II [K01658; EC 4.1.3.27]
* I8N54_09370: 3-deoxy-7-phosphoheptulonate synthase class II [K01626; EC 2.5.1.54]
* I8N54_09660: PhzF family phenazine biosynthesis protein [K06998; EC 5.3.3.17]
* I8N54_06810: autoinducer binding domain-containing protein [K07782]
* I8N54_06815: autoinducer binding domain-containing protein [K07782]
* I8N54_16805: autoinducer synthase [K20249; EC 2.3.1.184]
* I8N54_16810: LuxR family transcriptional regulator [K25873]
* I8N54_14680: extracellular solute-binding protein [K02055]
* I8N54_14665: ABC transporter permease [K02053]
* I8N54_14670: ABC transporter permease [K02054]
* I8N54_14685: ABC transporter ATP-binding protein [K02052]
* I8N54_05630: substrate-binding protein [K01999]
* I8N54_09355: ABC transporter substrate-binding protein [K01999]
* I8N54_16520: ABC transporter substrate-binding protein [K01999]
* I8N54_16525: ABC transporter substrate-binding protein [K01999]
* I8N54_05625: branched-chain amino acid ABC transporter permease [K01997]
* I8N54_09320: branched-chain amino acid ABC transporter permease [K01997]
* I8N54_16515: branched-chain amino acid ABC transporter permease [K01997]
* I8N54_09315: branched-chain amino acid ABC transporter permease [K01998]
* I8N54_16510: branched-chain amino acid ABC transporter permease [K01998]
* I8N54_05615: ABC transporter ATP-binding protein [K01995]
* I8N54_09350: ABC transporter ATP-binding protein [K01995]
* I8N54_16505: ABC transporter ATP-binding protein [K01995]
* I8N54_05610: ABC transporter ATP-binding protein [K01996]
* I8N54_09330: ABC transporter ATP-binding protein [K01996]
* I8N54_16500: ABC transporter ATP-binding protein [K01996]
* I8N54_03525: transcriptional repressor [K09823]
* ribA (I8N54_00460): GTP cyclohydrolase II [K01497; EC 3.5.4.25]
* ribD (I8N54_12015): bifunctional diaminohydroxyphosphoribosylaminopyrimidine deaminase/5-amino-6-(5-phosphoribosylamino)uracil reductase RibD [K11752; EC 3.5.4.26, 1.1.1.193]
* I8N54_01840: peptide ABC transporter substrate-binding protein [K15580]
* I8N54_04430: peptide ABC transporter substrate-binding protein [K15580]
* I8N54_06550: peptide ABC transporter substrate-binding protein [K15580]
* oppB (I8N54_01845): oligopeptide ABC transporter permease OppB [K15581]
* I8N54_04450: ABC transporter permease [K15581]
* I8N54_06560: ABC transporter permease [K15581]
* I8N54_01850: ABC transporter permease subunit [K15582]
* I8N54_04445: ABC transporter permease [K15582]
* I8N54_06565: ABC transporter permease [K15582]
* I8N54_01855: ABC transporter ATP-binding protein [K10823]
* I8N54_04440: ABC transporter ATP-binding protein [K15583]
* I8N54_06555: ABC transporter ATP-binding protein [K10823]
* I8N54_04435: ABC transporter ATP-binding protein [K10823]
* I8N54_02865: ABC transporter substrate-binding protein [K02035]
* I8N54_04225: ABC transporter substrate-binding protein [K02035]
* I8N54_06950: ABC transporter substrate-binding protein [K02035]
* I8N54_07035: ABC transporter substrate-binding protein [K02035]
* I8N54_08200: ABC transporter substrate-binding protein [K02035]
* I8N54_09105: ABC transporter substrate-binding protein [K02035]
* I8N54_09500: ABC transporter substrate-binding protein [K02035]
* I8N54_10720: ABC transporter substrate-binding protein [K02035]
* I8N54_12100: ABC transporter substrate-binding protein [K02035]
* I8N54_12360: ABC transporter substrate-binding protein [K02035]
* I8N54_13030: twin-arginine translocation signal domain-containing protein [K02035]
* I8N54_13085: ABC transporter substrate-binding protein [K02035]
* I8N54_13165: ABC transporter substrate-binding protein [K02035]
* I8N54_16990: ABC transporter substrate-binding protein [K02035]
* I8N54_17055: ABC transporter substrate-binding protein [K02035]
* I8N54_19250: ABC transporter substrate-binding protein [K02035]
* I8N54_19380: peptide ABC transporter substrate-binding protein [K02035]
* I8N54_02860: ABC transporter permease [K02033]
* I8N54_04220: ABC transporter permease [K02033]
* I8N54_06955: ABC transporter permease [K02033]
* I8N54_07045: ABC transporter permease [K02033]
* I8N54_08195: ABC transporter permease [K02033]
* I8N54_09100: ABC transporter permease [K02033]
* I8N54_12105: ABC transporter permease [K02033]
* I8N54_12350: ABC transporter permease [K02033]
* I8N54_13050: ABC transporter permease [K02033]
* I8N54_13095: ABC transporter permease [K02033]
* I8N54_13155: ABC transporter permease [K02033]
* I8N54_14180: ABC transporter permease [K02033]
* I8N54_16995: ABC transporter permease [K02033]
* I8N54_17060: ABC transporter permease [K02033]
* I8N54_19245: ABC transporter permease [K02033]
* I8N54_02855: ABC transporter permease [K02034]
* I8N54_04215: dipeptide/oligopeptide/nickel ABC transporter permease/ATP-binding protein [K02031]
* I8N54_06960: ABC transporter permease [K02034]
* I8N54_07050: ABC transporter permease [K02034]
* I8N54_08190: ABC transporter permease [K02034]
* I8N54_09095: ABC transporter permease [K02034]
* I8N54_12110: ABC transporter permease [K02034]
* I8N54_12345: ABC transporter permease [K02034]
* I8N54_13045: ABC transporter permease [K02034]
* I8N54_13100: ABC transporter permease [K02034]
* I8N54_13150: ABC transporter permease [K02034]
* I8N54_14175: ABC transporter permease [K02034]
* I8N54_17000: ABC transporter permease [K02034]
* I8N54_17065: ABC transporter permease [K02034]
* I8N54_19240: ABC transporter permease [K02034]
* I8N54_02845: ABC transporter ATP-binding protein [K02031]
* I8N54_06940: ABC transporter ATP-binding protein [K02031]
* I8N54_07055: ABC transporter ATP-binding protein [K02031]
* I8N54_08185: ABC transporter ATP-binding protein [K02031]
* I8N54_09090: ABC transporter ATP-binding protein [K02031]
* I8N54_12115: ABC transporter ATP-binding protein [K02031]
* I8N54_12340: ABC transporter ATP-binding protein [K02031]
* I8N54_13040: ABC transporter ATP-binding protein [K02031]
* I8N54_13110: ABC transporter ATP-binding protein [K02031]
* I8N54_13145: ABC transporter ATP-binding protein [K02031]
* I8N54_14170: ABC transporter ATP-binding protein [K02031]
* I8N54_17025: ABC transporter ATP-binding protein [K02031]
* I8N54_17070: ABC transporter ATP-binding protein [K02031]
* I8N54_19235: ABC transporter ATP-binding protein [K02031]
* I8N54_02840: ABC transporter ATP-binding protein [K02032]
* I8N54_06945: ATP-binding cassette domain-containing protein [K02032]
* I8N54_07060: ATP-binding cassette domain-containing protein [K02032]
* I8N54_09085: ABC transporter ATP-binding protein [K02032]
* I8N54_13035: ABC transporter ATP-binding protein [K02032]
* I8N54_13115: ATP-binding cassette domain-containing protein [K02032]
* I8N54_17020: ATP-binding cassette domain-containing protein [K02032]
* I8N54_17075: ABC transporter ATP-binding protein [K02032]
* yidC (I8N54_02000): membrane protein insertase YidC [K03217]
* secE (I8N54_16045): preprotein translocase subunit SecE [K03073]
* secG (I8N54_13760): preprotein translocase subunit SecG [K03075]
* secY (I8N54_01880): preprotein translocase subunit SecY [K03076]
* yajC (I8N54_07695): preprotein translocase subunit YajC [K03210]
* secA (I8N54_19335): preprotein translocase subunit SecA [K03070; EC 7.4.2.8]
* ftsY (I8N54_03775): signal recognition particle-docking protein FtsY [K03110]
* secB (I8N54_18695): protein-export chaperone SecB [K03071]
* ffh (I8N54_02355): signal recognition particle protein [K03106; EC 3.6.5.4]
